Glycolysis in Winogradskyella arenosi

Class: Carbohydrate degradation. Proteins placed by automatic annotation (unreviewed entries).

Sub-pathway: D-glyceraldehyde 3-phosphate and glycerone phosphate from D-glucose
Step 2 of 4: glucose-6-phosphate isomerase (EC 5.3.1.9). Genes: pgi (DFQ08_101611, A0A368ZPE8)
  alpha-D-glucose 6-phosphate = beta-D-fructose 6-phosphate [RHEA:11816]
Step 3 of 4: 6-phosphofructokinase (EC 2.7.1.11). Genes: pfkA (DFQ08_102768, A0A368ZH12)
  beta-D-fructose 6-phosphate + ATP = beta-D-fructose 1,6-bisphosphate + ADP + H(+) [RHEA:16109]
Step 4 of 4: fructose-bisphosphate aldolase (EC 4.1.2.13). Genes: DFQ08_105118 (A0A368ZBP3)
  beta-D-fructose 1,6-bisphosphate = D-glyceraldehyde 3-phosphate + dihydroxyacetone phosphate [RHEA:14729]

Sub-pathway: D-glyceraldehyde 3-phosphate from glycerone phosphate
Step 1 of 1: triose-phosphate isomerase (EC 5.3.1.1). Genes: tpiA (DFQ08_10264, A0A368ZK85)
  D-glyceraldehyde 3-phosphate = dihydroxyacetone phosphate [RHEA:18585]

Sub-pathway: pyruvate from D-glyceraldehyde 3-phosphate
Step 2 of 5: phosphoglycerate kinase (EC 2.7.2.3). Genes: pgk (DFQ08_101378, A0A368ZNS6)
  (2R)-3-phosphoglycerate + ATP = (2R)-3-phospho-glyceroyl phosphate + ADP [RHEA:14801]
Step 3 of 5: phosphoglycerate mutase (2,3-diphosphoglycerate-dependent) (EC 5.4.2.11); phosphoglycerate mutase (2,3-diphosphoglycerate-independent) (EC 5.4.2.12). Genes: gpmI (DFQ08_10586, A0A368ZCH6)
  (2R)-2-phosphoglycerate = (2R)-3-phosphoglycerate [RHEA:15901]
Step 4 of 5: phosphopyruvate hydratase (EC 4.2.1.11). Genes: eno (DFQ08_106104, A0A368ZAZ0)
  (2R)-2-phosphoglycerate = phosphoenolpyruvate + H2O [RHEA:10164]
Step 5 of 5: pyruvate kinase (EC 2.7.1.40). Genes: DFQ08_101500 (A0A368ZIU0), DFQ08_101571 (A0A368ZPB1)
  pyruvate + ATP = phosphoenolpyruvate + ADP + H(+) [RHEA:18157]
